Organism: Empedobacter falsenii. Proteins placed by automatic annotation (unreviewed entries).

Sub-pathway: iminoaspartate from L-aspartate (oxidase route)
Step 1 of 1: L-aspartate oxidase (EC 1.4.3.16). Genes: nadB (FH779_15885, A0A7H9DWB0)
  L-aspartate + O2 = iminosuccinate + H2O2 [RHEA:25876]

Sub-pathway: nicotinate D-ribonucleotide from nicotinate
Step 1 of 1: nicotinate phosphoribosyltransferase (EC 6.3.4.21). Genes: pncB (FH779_12590, A0A7H9DVY8)
  5-phospho-alpha-D-ribose 1-diphosphate + nicotinate + ATP + H2O = nicotinate beta-D-ribonucleotide + ADP + phosphate + diphosphate [RHEA:36163]

Sub-pathway: quinolinate from iminoaspartate
Step 1 of 1: quinolinate synthase (EC 2.5.1.72). Genes: nadA (FH779_15890, A0A7H9DWM9)
  iminosuccinate + dihydroxyacetone phosphate = quinolinate + phosphate + 2 H2O + H(+) [RHEA:25888]

Sub-pathway: nicotinate D-ribonucleotide from quinolinate
Step 1 of 1: nicotinate-nucleotide diphosphorylase (carboxylating) (EC 2.4.2.19). Genes: nadC (FH779_15875, A0A7H9DWA5)
  nicotinate beta-D-ribonucleotide + CO2 + diphosphate = quinolinate + 5-phospho-alpha-D-ribose 1-diphosphate + 2 H(+) [RHEA:12733]

Sub-pathway: deamido-NAD(+) from nicotinate D-ribonucleotide
Step 1 of 1: nicotinate-nucleotide adenylyltransferase (EC 2.7.7.18). Genes: nadD (FH779_15690, A0A7H9DW47)
  nicotinate beta-D-ribonucleotide + ATP + H(+) = deamido-NAD(+) + diphosphate [RHEA:22860]

Sub-pathway: NAD(+) from deamido-NAD(+) (ammonia route)
Step 1 of 1: NAD(+) synthase (EC 6.3.1.5). Genes: nadE (FH779_15205, A0A7H9DXC3)
  deamido-NAD(+) + NH4(+) + ATP = AMP + diphosphate + NAD(+) + H(+) [RHEA:21188]

Pathway: NAD(+) biosynthesis (cofactor biosynthesis) in Empedobacter falsenii.
